# Riboflavin metabolism - Haloplanus rallus
KEGG pathway hra00740
Organism: Haloplanus rallus (Prokaryotes > Archaea > Methanobacteriota > Haloplanus)
Projected from a reference pathway through KEGG orthologs, so not all of it need apply to this organism.
Class: Metabolism > Metabolism of cofactors and vitamins

Riboflavin biosynthesis, fungi, GTP => riboflavin/FMN/FAD (module M00911, partly present)
(1) GTP => 2,5-Diamino-6-(5-phospho-D-ribosylamino)pyrimidin-4(3H)-one. Reaction R00425. No gene is listed for this step.
(2) 2,5-Diamino-6-(5-phospho-D-ribosylamino)pyrimidin-4(3H)-one => 2,5-Diamino-6-(5-phospho-D-ribitylamino)pyrimidin-4(3H)-one. 2,5-Diamino-6-(5-phospho-D-ribosylamino)pyrimidin-4(3H)-one + NADH + H+ <=> 2,5-Diamino-6-(5-phospho-D-ribitylamino)pyrimidin-4(3H)-one + NAD+ (R09375, EC 1.1.1.302). Catalysed by 2,5-diamino-6-(ribosylamino)-4(3H)-pyrimidinone 5'-phosphate reductase: EI982_16385. Alternatively: 2,5-Diamino-6-(5-phospho-D-ribosylamino)pyrimidin-4(3H)-one + NADPH + H+ <=> 2,5-Diamino-6-(5-phospho-D-ribitylamino)pyrimidin-4(3H)-one + NADP+ (R09376, EC 1.1.1.302). Catalysed by 2,5-diamino-6-(ribosylamino)-4(3H)-pyrimidinone 5'-phosphate reductase: EI982_16385.
(3) 2,5-Diamino-6-(5-phospho-D-ribitylamino)pyrimidin-4(3H)-one => 5-Amino-6-(5'-phospho-D-ribitylamino)uracil. Reaction R09377. No gene is listed for this step.
(4) 5-Amino-6-(5'-phospho-D-ribitylamino)uracil => 5-Amino-6-(1-D-ribitylamino)uracil. Reaction R07280. No gene is listed for this step.
(5) New starting compound: D-Ribulose 5-phosphate => L-3,4-Dihydroxybutan-2-one 4-phosphate. D-Ribulose 5-phosphate <=> L-3,4-Dihydroxybutan-2-one 4-phosphate + Formate (R07281, EC 4.1.99.12). Catalysed by 3,4-dihydroxy 2-butanone 4-phosphate synthase: ribB (EI982_11210).
(6) 5-Amino-6-(1-D-ribitylamino)uracil + L-3,4-Dihydroxybutan-2-one 4-phosphate => 6,7-Dimethyl-8-(D-ribityl)lumazine. 5-Amino-6-(1-D-ribitylamino)uracil + L-3,4-Dihydroxybutan-2-one 4-phosphate <=> 6,7-Dimethyl-8-(D-ribityl)lumazine + 2 H2O + Orthophosphate (R04457, EC 2.5.1.78). Catalysed by 6,7-dimethyl-8-ribityllumazine synthase: EI982_04165.
(7) 6,7-Dimethyl-8-(D-ribityl)lumazine => Riboflavin. 2 6,7-Dimethyl-8-(D-ribityl)lumazine <=> Riboflavin + 5-Amino-6-(1-D-ribitylamino)uracil (R00066, EC 2.5.1.9). Catalysed by riboflavin synthase: EI982_14360.
(8) Riboflavin => FMN. Reaction R00549. No gene is listed for this step.
(9) FMN => FAD. ATP + FMN <=> Diphosphate + FAD (R00161, EC 2.7.7.2). Catalysed by FAD synthetase: EI982_06380.

Further reactions
  GTP => 2-Amino-5-formylamino-6-(5-phospho-D-ribosylamino)pyrimidin-4(3H)-one. GTP + 3 H2O <=> 2-Amino-5-formylamino-6-(5-phospho-D-ribosylamino)pyrimidin-4(3H)-one + 2 Orthophosphate (R07306, EC 3.5.4.29). Catalysed by GTP cyclohydrolase IIa: EI982_06960.
  Riboflavin => FMN. CTP + Riboflavin <=> CDP + FMN (R08574, EC 2.7.1.161). Catalysed by riboflavin kinase, archaea type: EI982_11205.
  Dimethylallyl diphosphate => Dimethylallyl phosphate. Dimethylallyl diphosphate + H2O <=> Dimethylallyl phosphate + Orthophosphate (R12896, EC 3.6.1.-). Catalysed by ADP-ribose diphosphatase: EI982_10600, EI982_10925.
